# Protein modification > lipidation > glycophosphatidylinositol (GPI) anchor addition > GPI pre-assembly > mannosyltransferase-I complex > stabilizing component PIG-X

Organism: Punica granatum
Source: MapMan bin assignment (PLAZA 5.0)

Genes assigned to this bin (1):
- PGR042G2438

Identifier: 18.3.4.1.3.2
Parent bin: Protein modification > lipidation > glycophosphatidylinositol (GPI) anchor addition > GPI pre-assembly > mannosyltransferase-I complex
